A KEGG organism pathway
Organism: Duncaniella sp. B8 (Prokaryotes > Bacteria > Bacteroidota > Duncaniella)
Projected from a reference pathway through KEGG orthologs, so not all of it need apply to this organism.

[Reaction sequence 1]
Step 1: alpha-D-Glucose => alpha-D-Glucose 6-phosphate. ATP + alpha-D-Glucose <=> ADP + alpha-D-Glucose 6-phosphate (R01786, EC 2.7.1.2). Catalysed by glucokinase: FDZ78_08330, FDZ78_08460.
Step 2: alpha-D-Glucose 6-phosphate <=> D-Fructose 6-phosphate (R13199, EC 5.3.1.9). Catalysed by glucose-6-phosphate isomerase: FDZ78_02435.
Step 3: D-Fructose 6-phosphate => D-Fructose 1,6-bisphosphate. ATP + D-Fructose 6-phosphate <=> ADP + D-Fructose 1,6-bisphosphate (R00756, EC 2.7.1.11). Catalysed by 6-phosphofructokinase 1: pfkA (FDZ78_04350).
Step 4: D-Fructose 1,6-bisphosphate <=> Glycerone phosphate + D-Glyceraldehyde 3-phosphate (R01068, EC 4.1.2.13). Catalysed by fructose-bisphosphate aldolase, class II: FDZ78_02255.
Step 5: Glycerone phosphate <=> D-Glyceraldehyde 3-phosphate. D-Glyceraldehyde 3-phosphate <=> Glycerone phosphate (R01015, EC 5.3.1.1). Catalysed by triosephosphate isomerase (TIM): FDZ78_13885.
Step 6: D-Glyceraldehyde 3-phosphate <=> 3-Phospho-D-glyceroyl phosphate. D-Glyceraldehyde 3-phosphate + Orthophosphate + NAD+ <=> 3-Phospho-D-glyceroyl phosphate + NADH + H+ (R01061, EC 1.2.1.12). Catalysed by glyceraldehyde 3-phosphate dehydrogenase (phosphorylating): gap (FDZ78_10775).
Step 7: 3-Phospho-D-glyceroyl phosphate <=> 3-Phospho-D-glycerate. ATP + 3-Phospho-D-glycerate <=> ADP + 3-Phospho-D-glyceroyl phosphate (R01512, EC 2.7.2.3). Catalysed by phosphoglycerate kinase: FDZ78_11015.
Step 8: 3-Phospho-D-glycerate <=> 2-Phospho-D-glycerate. 2-Phospho-D-glycerate <=> 3-Phospho-D-glycerate (R01518, EC 5.4.2.11, 5.4.2.12). Catalysed by 2,3-bisphosphoglycerate-dependent phosphoglycerate mutase: gpmA (FDZ78_10925); 2,3-bisphosphoglycerate-independent phosphoglycerate mutase: FDZ78_07935; 2,3-bisphosphoglycerate-independent phosphoglycerate mutase: FDZ78_10145.
Step 9: 2-Phospho-D-glycerate <=> Phosphoenolpyruvate. 2-Phospho-D-glycerate <=> Phosphoenolpyruvate + H2O (R00658, EC 4.2.1.11). Catalysed by enolase 1/2/3: FDZ78_09740.
Step 10: Phosphoenolpyruvate => Pyruvate. ATP + Pyruvate <=> ADP + Phosphoenolpyruvate (R00200, EC 2.7.1.40). Catalysed by pyruvate kinase: pyk (FDZ78_08465).

[Reaction sequence 2]
Step 1: Oxaloacetate => Phosphoenolpyruvate. ATP + Oxaloacetate <=> ADP + Phosphoenolpyruvate + CO2 (R00341, EC 4.1.1.49). Catalysed by phosphoenolpyruvate carboxykinase (ATP): pckA (FDZ78_06685).
Step 2: Phosphoenolpyruvate <=> 2-Phospho-D-glycerate. Reaction R00658 (FDZ78_09740), as in step 9 of reaction sequence 1.
Step 3: 2-Phospho-D-glycerate <=> 3-Phospho-D-glycerate. Reaction R01518 (gpmA, FDZ78_07935, FDZ78_10145), as in step 8 of reaction sequence 1.
Step 4: 3-Phospho-D-glycerate <=> 3-Phospho-D-glyceroyl phosphate. Reaction R01512 (FDZ78_11015), as in step 7 of reaction sequence 1.
Step 5: 3-Phospho-D-glyceroyl phosphate <=> D-Glyceraldehyde 3-phosphate. Reaction R01061 (gap), as in step 6 of reaction sequence 1.
Step 6: D-Glyceraldehyde 3-phosphate <=> Glycerone phosphate. Reaction R01015 (FDZ78_13885), as in step 5 of reaction sequence 1.
Step 7: Glycerone phosphate + D-Glyceraldehyde 3-phosphate <=> D-Fructose 1,6-bisphosphate. Reaction R01068 (FDZ78_02255), as in step 4 of reaction sequence 1.
Step 8: D-Fructose 1,6-bisphosphate => D-Fructose 6-phosphate. D-Fructose 1,6-bisphosphate + H2O <=> D-Fructose 6-phosphate + Orthophosphate (R00762, EC 3.1.3.11). Catalysed by fructose-1,6-bisphosphatase III: FDZ78_01090.

[Further reactions]
* Pyruvate <=> Acetyl-CoA. 2 Reduced ferredoxin + Acetyl-CoA + CO2 + 2 H+ <=> 2 Oxidized ferredoxin + Pyruvate + CoA (R01196, EC 1.2.7.1, 1.2.7.11). Catalysed by 2-oxoglutarate/2-oxoacid ferredoxin oxidoreductase subunit alpha: vorB (FDZ78_04370), FDZ78_05945; 2-oxoglutarate/2-oxoacid ferredoxin oxidoreductase subunit beta: FDZ78_04375, FDZ78_05940; pyruvate-ferredoxin/flavodoxin oxidoreductase: nifJ (FDZ78_06610), nifJ (FDZ78_00950).
* Enzyme N6-(dihydrolipoyl)lysine <=> Enzyme N6-(lipoyl)lysine. Enzyme N6-(dihydrolipoyl)lysine + NAD+ <=> Enzyme N6-(lipoyl)lysine + NADH + H+ (R07618, EC 1.8.1.4). Catalysed by dihydrolipoyl dehydrogenase: lpdA (FDZ78_14065).
* alpha-D-Glucose <=> beta-D-Glucose (R01602, EC 5.1.3.3). Catalysed by aldose 1-epimerase: FDZ78_10550, FDZ78_09960.
* beta-D-Glucose => beta-D-Glucose 6-phosphate. ATP + beta-D-Glucose <=> ADP + beta-D-Glucose 6-phosphate (R01600, EC 2.7.1.2). Catalysed by glucokinase: FDZ78_08330, FDZ78_08460.
* alpha-D-Glucose 6-phosphate <=> beta-D-Glucose 6-phosphate (R02739, EC 5.3.1.9). Catalysed by glucose-6-phosphate isomerase: FDZ78_02435.
* alpha-D-Glucose 6-phosphate <=> beta-D-Fructose 6-phosphate (R02740, EC 5.3.1.9). Catalysed by glucose-6-phosphate isomerase: FDZ78_02435.
* D-Fructose 6-phosphate <=> D-Fructose 1,6-bisphosphate. Diphosphate + D-Fructose 6-phosphate <=> Orthophosphate + D-Fructose 1,6-bisphosphate (R00764, EC 2.7.1.90). Catalysed by diphosphate-dependent phosphofructokinase: FDZ78_12875.
* Pyruvate <=> Phosphoenolpyruvate. ATP + Pyruvate + Orthophosphate <=> AMP + Phosphoenolpyruvate + Diphosphate (R00206, EC 2.7.9.1). Catalysed by pyruvate, orthophosphate dikinase: FDZ78_11800.
* D-Glucose 1-phosphate => alpha-D-Glucose. D-Glucose 1-phosphate + H2O <=> alpha-D-Glucose + Orthophosphate (R00947, EC 3.1.3.10). Catalysed by glucose-1-phosphatase: FDZ78_07080.
* D-Glucose 1-phosphate <=> alpha-D-Glucose 6-phosphate (R00959, EC 5.4.2.2). Catalysed by phosphoglucomutase: FDZ78_04760.

Name of this pathway: Glycolysis / Gluconeogenesis - Duncaniella sp. B8
KEGG pathway dun00010
Class: Metabolism > Carbohydrate metabolism

[Modules complete in this genome]
* Glycolysis, core module involving three-carbon compounds (M00002)
* Gluconeogenesis, oxaloacetate => fructose-6P (M00003)
* Glycolysis (Embden-Meyerhof pathway), glucose => pyruvate (M00001)
* Pyruvate oxidation, pyruvate => acetyl-CoA (M00307)
